AMP biosynthesis via de novo pathway in Priestia veravalensis

Class: Purine metabolism. Proteins placed by automatic annotation (unreviewed entries).

Sub-pathway: AMP from IMP
Step 1 of 2: adenylosuccinate synthase (EC 6.3.4.4). Genes: purA (AS180_10285, A0A0V8JM05)
  IMP + L-aspartate + GTP = N(6)-(1,2-dicarboxyethyl)-AMP + GDP + phosphate + 2 H(+) [RHEA:15753]
Step 2 of 2: adenylosuccinate lyase (EC 4.3.2.2). Genes: AS180_16270 (A0A0V8JIK9)
  N(6)-(1,2-dicarboxyethyl)-AMP = fumarate + AMP [RHEA:16853]
  (2S)-2-[5-amino-1-(5-phospho-beta-D-ribosyl)imidazole-4-carboxamido]succinate = 5-amino-1-(5-phospho-beta-D-ribosyl)imidazole-4-carboxamide + fumarate [RHEA:23920]
